One subsystem of EMBL GEMs Lactobacillus hominis DSM 23910 CRBIP 24 179 type strain CRBIP 24 179, a genome-scale metabolic model of Lactobacillus hominis DSM 23910 CRBIP 24 179 type strain CRBIP 24 179: 6 reactions and 2 genes.
The model file names no subsystems; reactions are grouped by the subsystem or pathway that their identifiers have in BiGG, VMH, KEGG or MetaCyc, so a group may be only a fragment of its pathway.

1. Deoxycytidine kinase, EC 2.7.1.145, 2.7.1.213, 2.7.1.74
   ATP + Deoxycytidine -> ADP + DCMP + H+  (cytosol)
   Genes: BN55_RS07645 [WP_008471500_1]

2. NAD kinase  GTP, EC 2.7.1.23
   GTP + NAD+ -> GDP + H+ + NADP+  (cytosol)
   Genes: BN55_RS04075 [WP_008470562_1]

3. NAD kinase  dATP, EC 2.7.1.23
   DATP + NAD+ -> DADP + H+ + NADP+  (cytosol)
   Genes: BN55_RS04075 [WP_008470562_1]

4. NAD kinase  dGTP, EC 2.7.1.23
   DGTP + NAD+ -> DGDP + H+ + NADP+  (cytosol)
   Genes: BN55_RS04075 [WP_008470562_1]

5. NAD kinase  dCTP, EC 2.7.1.23
   DCTP + NAD+ -> DCDP + H+ + NADP+  (cytosol)
   Genes: BN55_RS04075 [WP_008470562_1]

6. NAD kinase  dTTP, EC 2.7.1.23
   DTTP + NAD+ -> DTDP + H+ + NADP+  (cytosol)
   Genes: BN55_RS04075 [WP_008470562_1]

Genes: BN55_RS07645, BN55_RS04075

Subsystem: Nucleotides and nucleic acids